EMBL GEMs Teredinibacter turnerae T7901: Murein Recycling
Organism: Teredinibacter turnerae T7901
26 reactions and 16 genes.
The model file names no subsystems; reactions are grouped by the subsystem or pathway that their identifiers have in BiGG, VMH, KEGG or MetaCyc, so a group may be only a fragment of its pathway.

1. Murein D,D-endopeptidase (murein4px4px4p) (periplasm)
   H2O + Three disacharide linked murein units (tetrapeptide crosslinked tetrapeptide (A2pm->D-ala) & tetrapeptide corsslinked tetrapeptide (A2pm->D-ala)) (middle of chain) → Three disacharide linked murein units (tetrapeptide crosslinked tetrapeptide (A2pm->D-ala), one uncrosslinked tetrapaptide) (middle of chain)  (periplasm)

2. Murein lytic transglycosylase (murein4px4p4p) (periplasm)
   Three disacharide linked murein units (tetrapeptide crosslinked tetrapeptide (A2pm->D-ala), one uncrosslinked tetrapaptide) (middle of chain) → N-Acetyl-D-glucosamine(anhydrous)N-Acetylmuramyl-tetrapeptide + Two disacharide linked murein units, tetrapeptide corsslinked tetrapeptide (A2pm->D-ala) (middle of chain)  (periplasm)
   Genes: WP_015818697.1 or WP_015819432.1 or WP_015819876.1 or WP_015820213.1 or WP_015820852.1

3. N-Acetyl-D-glucosamine(anhydrous)N-Acetylmuramyl-tetrapeptide amidase (periplasm)
   N-Acetyl-D-glucosamine(anhydrous)N-Acetylmuramyl-tetrapeptide + H2O → L-alanine-D-glutamate-meso-2,6-diaminoheptanedioate-D-alanine + N-Acetyl-D-glucosamine(anhydrous)N-Acetylmuramic acid  (periplasm)
   Genes: WP_015820281.1

4. Tetrapeptide (LalaDgluMdapDala) transport via ABC system (periplasm)
   ATP [cytosol] + H2O [cytosol] + L-alanine-D-glutamate-meso-2,6-diaminoheptanedioate-D-alanine [periplasm] → L-alanine-D-glutamate-meso-2,6-diaminoheptanedioate-D-alanine [cytosol] + ADP [cytosol] + H+ [cytosol] + Phosphate [cytosol]

5. UDP-N-acetylmuramate:L-alanyl-gamma-D-glutamyl-meso-diaminopimelate-D-alanine ligase
   L-alanine-D-glutamate-meso-2,6-diaminoheptanedioate-D-alanine + ATP + UDP-N-acetylmuramate → ADP + H+ + Phosphate + UDP-N-acetylmuramoyl-L-alanyl-D-gamma-glutamyl-meso-2,6-diaminopimelate-D-alanine  (cytosol)
   Genes: WP_015820703.1

6. UDP-N-acetylmuramoyl-L-alanyl-D-gamma-glutamyl-meso-2,6-diaminopimelate-D-alanine L,D-carboxypeptidase
   H2O + UDP-N-acetylmuramoyl-L-alanyl-D-gamma-glutamyl-meso-2,6-diaminopimelate-D-alanine → D-Alanine + UDP-N-acetylmuramoyl-L-alanyl-D-gamma-glutamyl-meso-2,6-diaminopimelate  (cytosol)

7. GlcNAc-anhMurNAc transport in via proton symport (periplasm)
   N-Acetyl-D-glucosamine(anhydrous)N-Acetylmuramic acid [periplasm] + H+ [periplasm] → N-Acetyl-D-glucosamine(anhydrous)N-Acetylmuramic acid [cytosol] + H+ [cytosol]
   Genes: WP_018015272.1

8. N-Acetyl-D-glucosamine(anhydrous)N-Acetylmuramyl beta -1,4-N-acetylglucosaminidase
   N-Acetyl-D-glucosamine(anhydrous)N-Acetylmuramic acid + H2O → N-Acetyl-D-glucosamine + 1,6-anhydrous-N-Acetylmuramate  (cytosol)
   Genes: WP_015819859.1

9. N-acetylglucosamine kinase, EC 2.7.1.59
   N-Acetyl-D-glucosamine + ATP → N-Acetyl-D-glucosamine 6-phosphate + ADP + H+  (cytosol)

10. 1,6-anhydrous-N-Acetylmuramate kinase
   1,6-anhydrous-N-Acetylmuramate + ATP + H2O → N-acetylmuramate 6-phosphate + ADP + H+  (cytosol)
   Genes: WP_015819570.1

11. GlcNAc-anhMurNAc tetrapeptide transport in via proton symport (periplasm)
   N-Acetyl-D-glucosamine(anhydrous)N-Acetylmuramyl-tetrapeptide [periplasm] + H+ [periplasm] → N-Acetyl-D-glucosamine(anhydrous)N-Acetylmuramyl-tetrapeptide [cytosol] + H+ [cytosol]
   Genes: WP_018015272.1

12. N-Acetyl-D-glucosamine(anhydrous)N-Acetylmuramyl-tetrapeptide amidase
   N-Acetyl-D-glucosamine(anhydrous)N-Acetylmuramyl-tetrapeptide + H2O → L-alanine-D-glutamate-meso-2,6-diaminoheptanedioate-D-alanine + N-Acetyl-D-glucosamine(anhydrous)N-Acetylmuramic acid  (cytosol)
   Genes: WP_015816898.1

13. N-Acetyl-D-glucosamine(anhydrous)N-Acetylmuramyl-tetrapeptide beta -1,4-N-acetylglucosaminidase
   N-Acetyl-D-glucosamine(anhydrous)N-Acetylmuramyl-tetrapeptide + H2O → N-Acetyl-D-glucosamine + 1,6-anhydrous-N-Acetylmuramyl-tetrapeptide  (cytosol)
   Genes: WP_015819859.1

14. Anhydrous-N-Acetylmuramyl-tetrapeptide amidase
   1,6-anhydrous-N-Acetylmuramyl-tetrapeptide + H2O → L-alanine-D-glutamate-meso-2,6-diaminoheptanedioate-D-alanine + 1,6-anhydrous-N-Acetylmuramate  (cytosol)
   Genes: WP_015816898.1

15. Murein D,D-endopeptidase (murein4px4p) (periplasm)
   H2O + Two disacharide linked murein units, tetrapeptide corsslinked tetrapeptide (A2pm->D-ala) (middle of chain) → Two linked disacharide tetrapeptide murein units (uncrosslinked, middle of chain)  (periplasm)

16. Murein lytic transglycosylase (murein4p4p) (periplasm)
   Two linked disacharide tetrapeptide murein units (uncrosslinked, middle of chain) → 2 N-Acetyl-D-glucosamine(anhydrous)N-Acetylmuramyl-tetrapeptide  (periplasm)
   Genes: WP_015818697.1 or WP_015819432.1 or WP_015819876.1 or WP_015820213.1 or WP_015820852.1

17. Murein L,D-endopeptidase (murein5px3p) (periplasm)
   H2O + Two disacharide linked murein units, pentapeptide corsslinked tripeptide (A2pm->A2pm) (middle of chain) → Two linked disacharide pentapeptide and tripeptide murein units (uncrosslinked, middle of chain)  (periplasm)
   Genes: WP_015818733.1 or WP_015819128.1 or WP_015819602.1 or WP_015819679.1 or WP_041590347.1

18. Murein lytic transglycosylase (murein4p3p) (periplasm)
   Two linked disacharide tetrapeptide and tripeptide murein units (uncrosslinked, middle of chain) → N-Acetyl-D-glucosamine(anhydrous)N-Acetylmuramyl-tripeptide + N-Acetyl-D-glucosamine(anhydrous)N-Acetylmuramyl-tetrapeptide  (periplasm)
   Genes: WP_015818697.1 or WP_015819432.1 or WP_015819876.1 or WP_015820213.1 or WP_015820852.1

19. N-Acetyl-D-glucosamine(anhydrous)N-Acetylmuramyl-tripeptide amidase (periplasm)
   N-Acetyl-D-glucosamine(anhydrous)N-Acetylmuramyl-tripeptide + H2O → L-alanine-D-glutamate-meso-2,6-diaminoheptanedioate + N-Acetyl-D-glucosamine(anhydrous)N-Acetylmuramic acid  (periplasm)
   Genes: WP_015820281.1

20. Tripeptide (LalaDgluMdap) transport via ABC system (periplasm)
   ATP [cytosol] + H2O [cytosol] + L-alanine-D-glutamate-meso-2,6-diaminoheptanedioate [periplasm] → L-alanine-D-glutamate-meso-2,6-diaminoheptanedioate [cytosol] + ADP [cytosol] + H+ [cytosol] + Phosphate [cytosol]

21. UDP-N-acetylmuramate:L-alanyl-gamma-D-glutamyl-meso-diaminopimelate ligase
   L-alanine-D-glutamate-meso-2,6-diaminoheptanedioate + ATP + UDP-N-acetylmuramate → ADP + H+ + Phosphate + UDP-N-acetylmuramoyl-L-alanyl-D-gamma-glutamyl-meso-2,6-diaminopimelate  (cytosol)
   Genes: WP_015820703.1

22. GlcNAc-anhMurNAc tripeptide transport in via proton symport (periplasm)
   N-Acetyl-D-glucosamine(anhydrous)N-Acetylmuramyl-tripeptide [periplasm] + H+ [periplasm] → N-Acetyl-D-glucosamine(anhydrous)N-Acetylmuramyl-tripeptide [cytosol] + H+ [cytosol]
   Genes: WP_018015272.1

23. N-Acetyl-D-glucosamine(anhydrous)N-Acetylmuramyl-tripeptide amidase
   N-Acetyl-D-glucosamine(anhydrous)N-Acetylmuramyl-tripeptide + H2O → L-alanine-D-glutamate-meso-2,6-diaminoheptanedioate + N-Acetyl-D-glucosamine(anhydrous)N-Acetylmuramic acid  (cytosol)
   Genes: WP_015816898.1

24. N-Acetyl-D-glucosamine(anhydrous)N-Acetylmuramyl-tripeptide beta -1,4-N-acetylglucosaminidase
   N-Acetyl-D-glucosamine(anhydrous)N-Acetylmuramyl-tripeptide + H2O → N-Acetyl-D-glucosamine + 1,6-anhydrous-N-Acetylmuramyl-tripeptide  (cytosol)
   Genes: WP_015819859.1

25. Anhydrous-N-Acetylmuramyl-tripeptide amidase
   1,6-anhydrous-N-Acetylmuramyl-tripeptide + H2O → L-alanine-D-glutamate-meso-2,6-diaminoheptanedioate + 1,6-anhydrous-N-Acetylmuramate  (cytosol)
   Genes: WP_015816898.1

26. Murein lytic transglycosylase (murein3p3p) (periplasm)
   Two linked disacharide tripeptide murein units (uncrosslinked, middle of chain) → 2 N-Acetyl-D-glucosamine(anhydrous)N-Acetylmuramyl-tripeptide  (periplasm)
   Genes: WP_015818697.1 or WP_015819432.1 or WP_015819876.1 or WP_015820213.1 or WP_015820852.1

Genes: WP_015816898.1, WP_015820281.1, WP_015819859.1, WP_018015272.1, WP_015819570.1, WP_015818733.1, WP_015819128.1, WP_015819602.1, WP_015819679.1, WP_041590347.1, WP_015818697.1, WP_015819432.1, WP_015819876.1, WP_015820213.1, WP_015820852.1, WP_015820703.1